# Cell wall organisation > cellulose > cellulose-hemicellulose network assembly > regulatory protein (COB)

Organism: Vaccinium macrocarpon
Source: MapMan bin assignment (PLAZA 5.0)

Genes assigned to this bin (8):
vmacro01734, vmacro05621, vmacro05622, vmacro09743, vmacro15200, vmacro17628, vmacro17629, vmacro18136

Identifier: 21.1.2.2
Parent bin: Cell wall organisation > cellulose > cellulose-hemicellulose network assembly
